# Selenocompound metabolism - Treponema vincentii
KEGG pathway trz00450
Organism: Treponema vincentii (Prokaryotes > Bacteria > Spirochaetota > Treponema)
Projected from a reference pathway through KEGG orthologs, so not all of it need apply to this organism.
Class: Metabolism > Metabolism of other amino acids

Reactions
- L-Selenocysteine => L-Alanine + Hydrogen selenide. L-Selenocysteine + Reduced acceptor <=> Hydrogen selenide + L-Alanine + Acceptor (R03599, EC 4.4.1.16). Catalysed by cysteine desulfurase / selenocysteine lyase: sufS (GWP43_11125).
- Hydrogen selenide => Selenophosphoric acid. ATP + Hydrogen selenide + H2O <=> AMP + Selenophosphoric acid + Orthophosphate (R03595, EC 2.7.9.3). Catalysed by selenide, water dikinase: selD (GWP43_00285), selD (GWP43_10725).
- L-Selenocystathionine => Selenohomocysteine. L-Selenocystathionine + H2O <=> Selenohomocysteine + Ammonia + Pyruvate (R04941, EC 4.4.1.13). Catalysed by cysteine-S-conjugate beta-lyase: GWP43_14185.
- L-Selenomethionine => Selenomethionyl-tRNA(Met). ATP + L-Selenomethionine + tRNA(Met) <=> AMP + Diphosphate + Selenomethionyl-tRNA(Met) (R04773, EC 6.1.1.10). Catalysed by methionyl-tRNA synthetase: metG (GWP43_05390).
- Selenite => Hydrogen selenide. Hydrogen selenide + 3 NADP+ + 3 H2O <=> Selenite + 3 NADPH + 5 H+ (R03596, EC 1.8.1.9). Catalysed by thioredoxin reductase (NADPH): trxB (GWP43_13605).
- Methylselenic acid => Methaneselenol. 2 NADPH + 2 H+ + Methylselenic acid <=> 2 NADP+ + 2 H2O + Methaneselenol (R09372, EC 1.8.1.9). Catalysed by thioredoxin reductase (NADPH): trxB.
